Glycolysis in Aspergillus niger

Class: Carbohydrate degradation. Proteins placed by automatic annotation (unreviewed entries).

Sub-pathway: D-glyceraldehyde 3-phosphate and glycerone phosphate from D-glucose
Step 1 of 4: hexokinase (EC 2.7.1.1). Genes: hxk (An02g14380, O93964)
  a D-hexose + ATP = a D-hexose 6-phosphate + ADP + H(+) [RHEA:22740]
  D-fructose + ATP = D-fructose 6-phosphate + ADP + H(+) [RHEA:16125]
Step 2 of 4: glucose-6-phosphate isomerase (EC 5.3.1.9). Genes: pgiA (Q874Q4)
  alpha-D-glucose 6-phosphate = beta-D-fructose 6-phosphate [RHEA:11816]
